beta-Alanine metabolism - Desulfobulbus oralis
KEGG pathway deo00410
Organism: Desulfobulbus oralis (Prokaryotes > Bacteria > Thermodesulfobacteriota > Desulfobulbus)
The steps and any description are KEGG's general ones. This genome's genes are matched to them by orthology.
Class: Metabolism > Metabolism of other amino acids

[Reactions]
- 3-Oxopropanoate => Acetyl-CoA. 3-Oxopropanoate + CoA + NAD+ <=> Acetyl-CoA + CO2 + NADH + H+ (R00705, EC 1.2.1.18, 1.2.1.27). Catalysed by malonate-semialdehyde dehydrogenase (acetylating) / methylmalonate-semialdehyde dehydrogenase: CAY53_10535.
- 3-Oxopropanoate => Acetyl-CoA. 3-Oxopropanoate + CoA + NADP+ <=> Acetyl-CoA + CO2 + NADPH + H+ (R00706, EC 1.2.1.18). Catalysed by malonate-semialdehyde dehydrogenase (acetylating) / methylmalonate-semialdehyde dehydrogenase: CAY53_10535.
- beta-Alanine => Pantothenate. ATP + (R)-Pantoate + beta-Alanine <=> AMP + Diphosphate + Pantothenate (R02473, EC 6.3.2.1). Catalysed by pantoate--beta-alanine ligase: CAY53_03850.
- 3-Aminopropanal => beta-Alanine. 3-Aminopropanal + NAD+ + H2O <=> beta-Alanine + NADH + H+ (R00904, EC 1.2.1.3). Catalysed by aldehyde dehydrogenase (NAD+): CAY53_05565.
- 4-Aminobutyraldehyde => 4-Aminobutanoate. 4-Aminobutyraldehyde + NAD+ + H2O <=> 4-Aminobutanoate + NADH + H+ (R02549, EC 1.2.1.3). Catalysed by aldehyde dehydrogenase (NAD+): CAY53_05565.
